Lipid IV(A) biosynthesis in Paradevosia tibetensis

Class: Glycolipid biosynthesis. Proteins placed by automatic annotation (unreviewed entries).

Sub-pathway: lipid IV(A) from (3R)-3-hydroxytetradecanoyl-[acyl-carrier-protein] and UDP-N-acetyl-alpha-D-glucosamine
Step 1 of 6: acyl-[acyl-carrier-protein]--UDP-N-acetylglucosamine O-acyltransferase (EC 2.3.1.129). Genes: lpxA (FNA67_10090, A0A5B9DNK5)
  a (3R)-hydroxyacyl-[ACP] + UDP-N-acetyl-alpha-D-glucosamine = a UDP-3-O-[(3R)-3-hydroxyacyl]-N-acetyl-alpha-D-glucosamine + holo-[ACP] [RHEA:67812]
Step 2 of 6: UDP-3-O-acyl-N-acetylglucosamine deacetylase (EC 3.5.1.108). Genes: lpxC (FNA67_14895, A0A5B9DR15)
  a UDP-3-O-[(3R)-3-hydroxyacyl]-N-acetyl-alpha-D-glucosamine + H2O = a UDP-3-O-[(3R)-3-hydroxyacyl]-alpha-D-glucosamine + acetate [RHEA:67816]
